TCA cycle in Lacibacter sediminis S13-6-22

Genome GCF_014168535.1 (Bacteroidota); 12 of 16 orthologous groups present.

- GltA, Citrate synthase (COG0372; EC 2.3.3.16): H4075_RS16275 (WP_182801888.1, 439 aa)
  oxaloacetate + acetyl-CoA + H2O = citrate + CoA + H(+)
- AcnA, Aconitase A (COG1048; EC 4.2.1.3): H4075_RS04220 (WP_182804455.1, 756 aa)
  citrate = D-threo-isocitrate
- Icd, Isocitrate dehydrogenase (COG0538; EC 1.1.1.42): H4075_RS04305 (WP_182804486.1, 410 aa)
  D-threo-isocitrate + NADP(+) = 2-oxoglutarate + CO2 + NADPH
- LeuB, Isocitrate dehydrogenase (COG0473; EC 1.1.1.42): H4075_RS05920 (WP_182805044.1, 357 aa), H4075_RS15190 (WP_182801684.1, 372 aa), H4075_RS19110 (WP_182802418.1, 483 aa)
  D-threo-isocitrate + NADP(+) = 2-oxoglutarate + CO2 + NADPH
- SucA, 2-oxoglutarate dehydrogenase complex, dehydrogenase (E1) component (COG0567; EC 1.2.4.2): H4075_RS14845 (WP_182801616.1, 916 aa)
  N(6)-[(R)-lipoyl]-L-lysyl-[protein] + 2-oxoglutarate + H(+) = N(6)-[(R)-S(8)-succinyldihydrolipoyl]-L-lysyl-[protein] + CO2
- SucD, Succinyl-CoA synthetase, alpha subunit (COG0074; EC 6.2.1.5): H4075_RS03650 (WP_182804249.1, 291 aa)
  succinate + ATP + CoA = succinyl-CoA + ADP + phosphate
- SucC, Succinyl-CoA synthetase, beta subunit (COG0045; EC 6.2.1.5): H4075_RS16205 (WP_182801874.1, 403 aa)
  succinate + ATP + CoA = succinyl-CoA + ADP + phosphate
- SdhA, Succinate dehydrogenase, flavoprotein subunit (COG1053; EC 1.3.5.1): H4075_RS11965 (WP_182801078.1, 656 aa)
  a quinone + succinate = fumarate + a quinol
- SdhB/FrdB, Succinate dehydrogenase, Fe-S protein subunit (COG0479; EC 1.3.5.1): H4075_RS11970 (WP_182801079.1, 254 aa)
  a quinone + succinate = fumarate + a quinol
- FumC, Fumarase hydratase, class II (COG0114; EC 4.2.1.2): H4075_RS02765 (WP_182803931.1, 465 aa)
  (S)-malate = fumarate + H2O
- Mdh, Malate dehydrogenase (COG0039; EC 1.1.1.37): H4075_RS14515 (WP_182801553.1, 309 aa)
  (S)-malate + NAD(+) = oxaloacetate + NADH + H(+)
- AllD, Malate dehydrogenase (COG2055; EC 1.1.1.37): H4075_RS07420 (WP_255460388.1, 362 aa)
  (S)-malate + NAD(+) = oxaloacetate + NADH + H(+)
Not found in this genome: AcnB (COG1049), IcdM (COG2838), TtdA (COG1951), FumA (COG1838)
